Organism: Canis familiaris

Inferred computationally, by protein orthology, from the curated human pathway; names of forms and residue numbers follow that pathway's proteins.

Steps:

(1) RUNX3 binds CTNNB1:TCF7L2,(LEF1,TCF7L1,TCF7)
Inputs: RUNX3 + CTNNB1:TCF7L2,(LEF1,TCF7L1,TCF7)
Outputs: RUNX3:CTNNB1:TCF7L2,(LEF1,TCF7L1,TCF7)
Compartment: nucleoplasm
Where:
  CTNNB1:TCF7L2,(LEF1,TCF7L1,TCF7) = complex of TCF4,(LEF1,TCF3,TCF1), CTNNB1
  TCF4,(LEF1,TCF3,TCF1) = any of TCF7L2, LEF1, TCF7, TCF7L1
  RUNX3:CTNNB1:TCF7L2,(LEF1,TCF7L1,TCF7) = complex of RUNX3, CTNNB1:TCF7L2,(LEF1,TCF7L1,TCF7)
PMID: 18772112
Follows, from another pathway: RUNX3 translocates to the nucleus

Members (6): CTNNB1, LEF1, RUNX3, TCF7, TCF7L1, TCF7L2

Name of the pathway: RUNX3 regulates WNT signaling
Reactome R-CFA-8951430

Part of: Transcriptional regulation by RUNX3

PMID: 18772112